EMBL GEMs Methylophilus methylotrophus DSM 46235 ATCC 53528: Methionine Metabolism
Organism: Methylophilus methylotrophus DSM 46235 ATCC 53528
12 reactions and 12 genes.
The model file names no subsystems; reactions are grouped by the subsystem or pathway that their identifiers have in BiGG, VMH, KEGG or MetaCyc, so a group may be only a fragment of its pathway.

1. Cystathionine b-lyase, EC 4.4.1.8
   L-Cystathionine + H2O -> L-Homocysteine + Ammonium + Pyruvate  (cytosol)
   Genes: WP_018986838.1

2. Adenosylhomocysteinase, EC 3.3.1.1
   S-Adenosyl-L-homocysteine + H2O <-> Adenosine + L-Homocysteine  (cytosol)
   Genes: WP_018986762.1

3. Methionine synthase, EC 2.1.1.13
   5-Methyltetrahydrofolate + L-Homocysteine -> H+ + L-Methionine + 5,6,7,8-Tetrahydrofolate  (cytosol)
   Genes: WP_018986431.1 or WP_018986871.1

4. Methionine adenosyltransferase, EC 2.5.1.6
   ATP + H2O + L-Methionine -> S-Adenosyl-L-methionine + Phosphate + Diphosphate  (cytosol)
   Genes: WP_018986692.1

5. Cytosine 5 methyltransferase, EC 2.1.1.37
   S-Adenosyl-L-methionine + Cytosine <-> S-Adenosyl-L-homocysteine + H+ + 5-Methylcytosine  (cytosol)

6. Methionine oxidation (spontaneous)
   Hydrogen peroxide + L-Methionine -> H2O + L-Methionine Sulfoxide  (cytosol)
   Genes: none (spontaneous)

7. L-methionine-S-oxide reductase, EC 1.8.4.14
   L-Methionine Sulfoxide + Reduced thioredoxin -> H2O + L-Methionine + Oxidized thioredoxin  (cytosol)
   Genes: WP_018986166.1

8. Methionine oxidation 2 (spontaneous)
   Hydrogen peroxide + L-Methionine -> H2O + L-methionine-R-sulfoxide  (cytosol)
   Genes: none (spontaneous)

9. L-methionine-R-sulfoxide reductase, EC 1.8.4.14
   L-methionine-R-sulfoxide + Reduced thioredoxin -> H2O + L-Methionine + Oxidized thioredoxin  (cytosol)
   Genes: (WP_018985365.1 and WP_018986623.1) or (WP_018985365.1 and WP_018987391.1)

10. METS, EC 2.1.1.13
   5-Methyltetrahydrofolate + L-Homocysteine -> L-Methionine + 5,6,7,8-Tetrahydrofolate  (cytosol)
   Genes: WP_018986431.1 or WP_018986871.1

11. Homoserine O trans acetylase, EC 2.3.1.31
   Acetyl-CoA + L-Homoserine <-> CoA + O Acetyl L homoserine  (cytosol)
   Genes: WP_018987250.1 and WP_018987251.1

12. O acetylhomoserine  thiol  lyase, EC 2.5.1.49
   Hydrogen sulfide + O Acetyl L homoserine -> Acetate + H+ + L-Homocysteine  (cytosol)
   Genes: WP_018986593.1

Genes: WP_018986762.1, WP_018986593.1, WP_018986838.1, WP_018987250.1, WP_018987251.1, WP_018986692.1, WP_018986431.1, WP_018986871.1, WP_018986166.1, WP_018985365.1, WP_018986623.1, WP_018987391.1